AGORA2 Streptococcus dysgalactiae subsp equisimilis SK1250: Pyrimidine synthesis
Organism: Streptococcus dysgalactiae subsp equisimilis SK1250
22 reactions and 16 genes.

reaction | equation | compartment | EC | gene rule | PMID
CBPS: Carbamoyl-Phosphate Synthase (Glutamine-Hydrolysing) | 2 ATP + L-glutamine + H2O + Bicarbonate => 2 ADP + Carbamoyl phosphate + L-glutamate + 2 H+ + phosphate | cytosol | 6.3.5.5 | 1005706.3.1053_4.peg or 1005706.3.1054_1.peg | -
ASPCT: aspartate carbamoyltransferase | L-aspartate + Carbamoyl phosphate => N-Carbamoyl-L-aspartate + H+ + phosphate | cytosol | 2.1.3.2 | 1005706.3.1052_5.peg | -
DHORTS: Dihydroorotase | (S)-dihydroorotate + H2O <=> N-Carbamoyl-L-aspartate + H+ | cytosol | 3.5.2.3 | 1005706.3.1404_6.peg | -
CTPS2: CTP Synthase (Glutamine) | ATP + L-glutamine + H2O + UTP => ADP + CTP + L-glutamate + 2 H+ + phosphate | cytosol | 6.3.4.2 | 1005706.3.566_19.peg | -
DHORDfum: Fumarate dependent DHORD | (S)-dihydroorotate + Fumarate => Orotate + Succinate | cytosol | 1.3.98.1 | 1005706.3.1735_9.peg | -
OROTPT: Orotidine-5-phosphate pyrophosphate phosphoribosyltransferase | Orotate + 5-Phospho-alpha-D-ribose 1-diphosphate => Orotidine 5-phosphate + Diphosphate | cytosol | 2.4.2.10 | 1005706.3.1412_13.peg | -
OMPDC: Orotidine-5-Phosphate Decarboxylase | H+ + Orotidine 5-phosphate => CO2 + UMP | cytosol | 4.1.1.23 | 1005706.3.1413_14.peg | -
URIK1: Uridine Kinase (ATP:Uridine) | ATP + Uridine => ADP + H+ + UMP | cytosol | 2.7.1.213, 2.7.1.48 | HMPREF9963_RS08245 or WP_003062605.1 | -
URIK10: cytidine kinase (dCTP:Cytidine) | Cytidine + dCTP => CMP + dCDP + H+ | cytosol | 2.7.1.48 | HMPREF9963_RS08245 | -
URIK11: cytidine kinase (dUTP:Cytidine) | Cytidine + dUTP => CMP + dUDP + H+ | cytosol | 2.7.1.48 | HMPREF9963_RS08245 | -
URIK12: cytidine kinase (dATP:Cytidine) | Cytidine + dATP => CMP + dADP + H+ | cytosol | 2.7.1.48 | HMPREF9963_RS08245 | -
URIK13: cytidine kinase (dGTP:Cytidine) | Cytidine + dGTP => CMP + dGDP + H+ | cytosol | 2.7.1.48 | HMPREF9963_RS08245 | -
URIK14: cytidine kinase (dTTP:Cytidine) | Cytidine + dTTP => CMP + dTDP + H+ | cytosol | 2.7.1.48 | HMPREF9963_RS08245 | -
URIK2: uridine kinase (GTP:Uridine) | GTP + Uridine => GDP + H+ + UMP | cytosol | 2.7.1.48 | HMPREF9963_RS08245 or WP_003062605.1 | -
URIK3: uridine kinase (ITP:Uridine) | ITP(3-) + Uridine => H+ + IDP(3-) + UMP | cytosol | 2.7.1.48 | HMPREF9963_RS08245 or WP_003062605.1 | -
URIK4: uridine kinase (UTP:Uridine) | Uridine + UTP => H+ + UDP + UMP | cytosol | 2.7.1.48 | HMPREF9963_RS08245 | -
URIK5: uridine kinase (dCTP:Uridine) | dCTP + Uridine => dCDP + H+ + UMP | cytosol | 2.7.1.48 | HMPREF9963_RS08245 | -
URIK6: uridine kinase (dUTP:Uridine) | dUTP + Uridine => dUDP + H+ + UMP | cytosol | 2.7.1.48 | HMPREF9963_RS08245 | -
URIK7: uridine kinase (dATP:Uridine) | dATP + Uridine => dADP + H+ + UMP | cytosol | 2.7.1.48 | HMPREF9963_RS08245 | -
URIK8: uridine kinase (dGTP:Uridine) | dGTP + Uridine => dGDP + H+ + UMP | cytosol | 2.7.1.48 | HMPREF9963_RS08245 | -
URIK9: uridine kinase (dTTP:Uridine) | dTTP + Uridine => dTDP + H+ + UMP | cytosol | 2.7.1.48 | HMPREF9963_RS08245 | -
YUMPS: yUMP synthetase | alpha-D-Ribose 5-phosphate + uracil <=> H2O + Pseudouridine 5-phosphate | cytosol | 4.2.1.70 | (HMPREF9963_RS06745 and HMPREF9963_RS02910) or (unknown gene and (HMPREF9963_RS03420 or WP_003061714.1) and (HMPREF9963_RS07690 or HMPREF9963_RS08380) and unknown genes | -